Gluconeogenesis in Pseudoclavibacter helvolus

Class: Carbohydrate biosynthesis. Proteins placed by automatic annotation (unreviewed entries).

Member: phosphoenolpyruvate carboxykinase (GTP) (EC 4.1.1.32). Genes: pckG (FHX72_000038, A0A7W4UK46)
  oxaloacetate + GTP = phosphoenolpyruvate + GDP + CO2 [RHEA:10388]
Member: fructose-bisphosphatase (EC 3.1.3.11). Genes: FHX72_001217 (A0A7W4UMD1)
  beta-D-fructose 1,6-bisphosphate + H2O = beta-D-fructose 6-phosphate + phosphate [RHEA:11064]
Member: triose-phosphate isomerase (EC 5.3.1.1). Genes: tpiA (FHX72_000616, A0A7W4UM17)
  D-glyceraldehyde 3-phosphate = dihydroxyacetone phosphate [RHEA:18585]
Member: pyruvate carboxylase (EC 6.4.1.1). Genes: FHX72_000493 (A0A7W4UL09)
  hydrogencarbonate + pyruvate + ATP = oxaloacetate + ADP + phosphate + H(+) [RHEA:20844]
